Carbohydrate-active enzymes of one genome, by CAZy family (locus or protein name [GenBank protein]).
Glycoside Hydrolases (GH) in 33 proteins; GlycosylTransferases (GT) in 25 proteins; Carbohydrate Esterases (CE) in 1 proteins; Carbohydrate-Binding Modules (CBM) in 5 proteins

GH1 (3): AB3363_05400 [XEL44151.1]; AB3363_05620 [XEL44190.1]; AB3363_05495 [XEL44166.1]
GH2 (1): AB3363_04020 [XEL45706.1]
GH3 (1): AB3363_05780 [XEL44221.1]
GH5 (1): AB3363_05950 [XEL44250.1]
GH13 (5): AB3363_07595 [XEL44570.1]; AB3363_06020 [XEL44264.1]; AB3363_08210 (GtfA) [XEL44685.1]; AB3363_05645 [XEL44194.1]; AB3363_05635 [XEL44193.1]
GH25 (3): AB3363_02435 [XEL45400.1]; AB3363_03530 [XEL45613.1]; AB3363_07520 [XEL44556.1]
GH32 (5): AB3363_05755 [XEL44216.1]; AB3363_08690 [XEL44776.1]; AB3363_05770 (fragment) [XEL44219.1]; AB3363_06595 [XEL44376.1]; AB3363_05765 (fragment) [XEL44218.1]
GH36 (1): AB3363_05720 [XEL44209.1]
GH42 (1): AB3363_05960 [XEL44252.1]
GH43+CBM91 (1): AB3363_05945 [XEL44249.1]
GH51 (1): AB3363_05680 [XEL44201.1]
GH65 (2): AB3363_05660 [XEL44197.1]; AB3363_05090 [XEL44095.1]
GH70 (4): AB3363_03545 [XEL45616.1]; AB3363_05885 [XEL44239.1]; AB3363_01845 [XEL45287.1]; AB3363_03540 [XEL45615.1]
GH73 (2): AB3363_07320 [XEL44517.1]; AB3363_07785 [XEL44608.1]
GHnc (2): AB3363_02385 [XEL45390.1]; AB3363_01870 [XEL45292.1]
GT2 (7): AB3363_03490 [XEL45901.1]; AB3363_10100 (fragment) [XEL45979.1]; AB3363_03590 [XEL45625.1]; AB3363_03445 [XEL45598.1]; AB3363_03585 [XEL45624.1]; AB3363_09840 [XEL45933.1]; AB3363_03615 [XEL45630.1]
GT4 (10): AB3363_00255 [XEL44996.1]; AB3363_08190 [XEL44681.1]; AB3363_08195 [XEL44682.1]; AB3363_10110 [XEL45981.1]; AB3363_01000 [XEL45137.1]; AB3363_00090 [XEL44982.1]; AB3363_10115 [XEL45982.1]; AB3363_09855 [XEL45936.1]; AB3363_09850 [XEL45935.1]; AB3363_00260 [XEL44997.1]
GT8 (1): AB3363_05360 [XEL44144.1]
GT28 (1): AB3363_03130 (MurG) [XEL45538.1]
GT51 (2): AB3363_06890 [XEL44432.1]; AB3363_04400 [XEL45781.1]
GT111 (1): AB3363_03575 [XEL45622.1]
GT113 (1): AB3363_07950 [XEL44639.1]
GT119 (2): AB3363_08830 [XEL44802.1]; AB3363_02645 [XEL45442.1]
CE9 (1): AB3363_08005 (NagA) [XEL44649.1]
CBM50 (2): AB3363_06930 [XEL44440.1]; AB3363_01260 [XEL45187.1]
CBM50+CBM50 (1): AB3363_08510 [XEL44742.1]
CBM50+CBM50+CBM50 (1): AB3363_08500 [XEL44740.1]

The entry described above is Leuconostoc mesenteroides yan.